Organism: Limnoglobus roseus. Proteins placed by automatic annotation (unreviewed entries).

Sub-pathway: pyridoxine 5'-phosphate from D-erythrose 4-phosphate
Step 5 of 5: pyridoxine 5'-phosphate synthase (EC 2.6.99.2). Genes: pdxJ (PX52LOC_00221, A0A5C1A4N8)
  3-amino-2-oxopropyl phosphate + 1-deoxy-D-xylulose 5-phosphate = pyridoxine 5'-phosphate + phosphate + 2 H2O + H(+) [RHEA:15265]

Pathway: pyridoxine 5'-phosphate biosynthesis (cofactor biosynthesis) in Limnoglobus roseus.
